L-methionine biosynthesis via salvage pathway in Acetobacter ascendens

Class: Amino-acid biosynthesis. Proteins placed by automatic annotation (unreviewed entries).

Sub-pathway: S-methyl-5-thio-alpha-D-ribose 1-phosphate from S-methyl-5'-thioadenosine (phosphorylase route)
Step 1 of 1: S-methyl-5'-thioadenosine phosphorylase (EC 2.4.2.28). Genes: mtnP (A4S02_02085, A0A1D8QTS6)
  S-methyl-5'-thioadenosine + phosphate = 5-(methylsulfanyl)-alpha-D-ribose 1-phosphate + adenine [RHEA:11852]

Sub-pathway: L-methionine from S-methyl-5-thio-alpha-D-ribose 1-phosphate
Step 1 of 6: S-methyl-5-thioribose-1-phosphate isomerase (EC 5.3.1.23). Genes: mtnA (A4S02_00415, A0A1D8QT09)
  5-(methylsulfanyl)-alpha-D-ribose 1-phosphate = 5-(methylsulfanyl)-D-ribulose 1-phosphate [RHEA:19989]
  5-deoxy-alpha-D-ribose 1-phosphate = 5-deoxy-D-ribulose 1-phosphate [RHEA:61296]
Step 2 of 6: methylthioribulose 1-phosphate dehydratase (EC 4.2.1.109). Genes: mtnB (A4S02_01715, A0A1D8QTN1)
  5-(methylsulfanyl)-D-ribulose 1-phosphate = 5-methylsulfanyl-2,3-dioxopentyl phosphate + H2O [RHEA:15549]
Step 3 of 6: acireductone synthase (EC 3.1.3.77). Genes: mtnC (A4S02_01725, A0A1D8QTN0)
  5-methylsulfanyl-2,3-dioxopentyl phosphate + H2O = 1,2-dihydroxy-5-(methylsulfanyl)pent-1-en-3-one + phosphate [RHEA:21700]
Step 5 of 6: acireductone dioxygenase (Ni(2+)-requiring) (EC 1.13.11.53); acireductone dioxygenase (Fe(2+)-requiring) (EC 1.13.11.54). Genes: mtnD (A4S02_01720, A0A1D8QTM0)
  1,2-dihydroxy-5-(methylsulfanyl)pent-1-en-3-one + O2 = 3-(methylsulfanyl)propanoate + CO + formate + 2 H(+) [RHEA:14161]
  1,2-dihydroxy-5-(methylsulfanyl)pent-1-en-3-one + O2 = 4-methylsulfanyl-2-oxobutanoate + formate + 2 H(+) [RHEA:24504]
